AGORA2 Vibrio rotiferianus DAT722: Cholesterol metabolism
Organism: Vibrio rotiferianus DAT722
4 reactions and 3 genes.

1. Dimethylallyltranstransferase (DMATT), EC 2.5.1.1
   Dimethylallyl diphosphate + Isopentenyl diphosphate => Geranyl diphosphate + Diphosphate  (cytosol)
   Genes: unknown gene and Vibrio_rotiferianus_DAT722__.RAST.CDS.4242 and unknown gene and Vibrio_rotiferianus_DAT722__.RAST.CDS.4129

2. Geranyltranstransferase (GRTT), EC 2.5.1.10
   Geranyl diphosphate + Isopentenyl diphosphate => Farnesyl diphosphate + Diphosphate  (cytosol)
   Genes: Vibrio_rotiferianus_DAT722__.RAST.CDS.4242 and unknown genes and Vibrio_rotiferianus_DAT722__.RAST.CDS.4129

3. Farnesyltranstransferase (FRTT), EC 2.5.1.29
   Farnesyl diphosphate + Isopentenyl diphosphate => 2-trans,6-trans,10-trans-geranylgeranyl diphosphate(3-) + Diphosphate  (cytosol)
   Genes: Vibrio_rotiferianus_DAT722__.RAST.CDS.4242

4. Farnesyltranstransferase (Trans, Trans, Cis-Geranylgeranyl Diphosphate-Generating) (FT), EC 2.5.1.-
   Farnesyl diphosphate + Isopentenyl diphosphate => Diphosphate + trans,trans,cis-Geranylgeranyl diphosphate  (cytosol)
   Genes: Vibrio_rotiferianus_DAT722__.RAST.CDS.2338